MapMan bin: Redox homeostasis > ascorbate-based redox regulation > ascorbate peroxidase (APX)
Species: Anthoceros agrestis
Database: MapMan bin assignment (PLAZA 5.0)
Identifier: 10.5.1
Parent bin: Redox homeostasis > ascorbate-based redox regulation

Genes assigned to this bin (6):
AagrBONN_evm.TU.Sc2ySwM_228.2305 AagrBONN_evm.TU.Sc2ySwM_368.1263 AagrBONN_evm.TU.Sc2ySwM_117.3291 AagrBONN_evm.TU.Sc2ySwM_228.5204 AagrBONN_evm.TU.Sc2ySwM_368.1614 AagrBONN_evm.TU.Sc2ySwM_117.1871
